UMP biosynthesis via de novo pathway in Devosia epidermidihirudinis

Class: Pyrimidine metabolism. Proteins placed by automatic annotation (unreviewed entries).

Sub-pathway: (S)-dihydroorotate from bicarbonate
Step 1 of 3: carbamoyl-phosphate synthase (glutamine-hydrolyzing) (EC 6.3.5.5); glutaminase (EC 3.5.1.2). Genes: carA (WH87_12415, A0A0F5Q8M6)
  hydrogencarbonate + L-glutamine + 2 ATP + H2O = carbamoyl phosphate + L-glutamate + 2 ADP + phosphate + 2 H(+) [RHEA:18633]
  L-glutamine + H2O = L-glutamate + NH4(+) [RHEA:15889]
Step 1 of 3: carbamoyl-phosphate synthase (glutamine-hydrolyzing) (EC 6.3.5.5); carbamoyl-phosphate synthase (ammonia) (EC 6.3.4.16). Genes: carB (WH87_12500, A0A0F5Q8N8)
  hydrogencarbonate + L-glutamine + 2 ATP + H2O = carbamoyl phosphate + L-glutamate + 2 ADP + phosphate + 2 H(+) [RHEA:18633]
  hydrogencarbonate + NH4(+) + 2 ATP = carbamoyl phosphate + 2 ADP + phosphate + 2 H(+) [RHEA:18029]
Step 2 of 3: aspartate carbamoyltransferase (EC 2.1.3.2). Genes: pyrB (WH87_03015, A0A0F5QEU1)
  carbamoyl phosphate + L-aspartate = N-carbamoyl-L-aspartate + phosphate + H(+) [RHEA:20013]

Sub-pathway: orotate from (S)-dihydroorotate (quinone route)
Step 1 of 1: dihydroorotate dehydrogenase (quinone) (EC 1.3.5.2). Genes: WH87_16905 (A0A0F5Q3D8)
  (S)-dihydroorotate + a quinone = orotate + a quinol [RHEA:30187]

Sub-pathway: UMP from orotate
Step 1 of 2: orotate phosphoribosyltransferase (EC 2.4.2.10). Genes: pyrE (WH87_05635, A0A0F5QG36)
  orotidine 5'-phosphate + diphosphate = orotate + 5-phospho-alpha-D-ribose 1-diphosphate [RHEA:10380]
Step 2 of 2: orotidine-5'-phosphate decarboxylase (EC 4.1.1.23). Genes: pyrF (WH87_08380, A0A0F5Q9R6)
  orotidine 5'-phosphate + H(+) = UMP + CO2 [RHEA:11596]
